beta-Alanine metabolism - Cherax quadricarinatus (Australian red claw crayfish)
KEGG pathway cqd00410
Organism: Cherax quadricarinatus (Australian red claw crayfish) (Eukaryotes > Animals > other Arthropods > Crustaceans)
Projected from a reference pathway through KEGG orthologs, so not all of it need apply to this organism.
Class: Metabolism > Metabolism of other amino acids

## Pyrimidine degradation, uracil => beta-alanine, thymine => 3-aminoisobutanoate (module M00046, complete in this genome)
Step 1: Uracil <=> 5,6-Dihydrouracil. 5,6-Dihydrouracil + NADP+ <=> Uracil + NADPH + H+ (R00978, EC 1.3.1.2). Catalysed by dihydropyrimidine dehydrogenase (NADP+): su(r) (128688268).
Step 2: 5,6-Dihydrouracil <=> 3-Ureidopropionate. 5,6-Dihydrouracil + H2O <=> 3-Ureidopropionate (R02269, EC 3.5.2.2). Catalysed by dihydropyrimidinase: CRMP (128698365).
Step 3: 3-Ureidopropionate <=> beta-Alanine. 3-Ureidopropionate + H2O <=> beta-Alanine + CO2 + Ammonia (R00905, EC 3.5.1.6). Catalysed by beta-ureidopropionase: pyd3 (128691702).
Step 4: New starting compound: Thymine => (R)-5,6-Dihydrothymine. (R)-5,6-Dihydrothymine + NADP+ <=> Thymine + NADPH + H+ (R01415, EC 1.3.1.2). Catalysed by dihydropyrimidine dehydrogenase (NADP+): su(r).
Step 5: (R)-5,6-Dihydrothymine => (R)-3-Ureidoisobutyrate. (R)-5,6-Dihydrothymine + H2O <=> (R)-3-Ureidoisobutyrate (R03055, EC 3.5.2.2). Catalysed by dihydropyrimidinase: CRMP.
Step 6: (R)-3-Ureidoisobutyrate => (R)-3-Amino-2-methylpropanoate. (R)-3-Ureidoisobutyrate + H2O <=> (R)-3-Amino-2-methylpropanoate + CO2 + Ammonia (R04666, EC 3.5.1.6). Catalysed by beta-ureidopropionase: pyd3.

## Malonate semialdehyde pathway, propanoyl-CoA => acetyl-CoA (module M00013, partly present)
Step 1: Propanoyl-CoA <=> Propenoyl-CoA. Electron-transferring flavoprotein + Propanoyl-CoA <=> Reduced electron-transferring flavoprotein + Propenoyl-CoA (R04432, EC 1.3.8.1). Catalysed by butyryl-CoA dehydrogenase: 128695850. Alternatively: Propanoyl-CoA + Oxygen <=> Propenoyl-CoA + Hydrogen peroxide (R12356, EC 1.3.3.6). Catalysed by acyl-CoA oxidase: ACOX1 (128696731), 128699344.
Step 2: Propenoyl-CoA <=> 3-Hydroxypropionyl-CoA. 3-Hydroxypropionyl-CoA <=> Propenoyl-CoA + H2O (R03045, EC 4.2.1.17). Catalysed by enoyl-CoA hydratase: Echs1 (128687916), 128688849; enoyl-CoA hydratase / long-chain 3-hydroxyacyl-CoA dehydrogenase: Mtpalpha (128692573).
Step 3: 3-Hydroxypropionyl-CoA <=> 3-Hydroxypropanoate. 3-Hydroxypropanoate + CoA <=> 3-Hydroxypropionyl-CoA + H2O (R03158, EC 3.1.2.4). Catalysed by 3-hydroxyisobutyryl-CoA hydrolase: Hibch (128703997).
Step 4: 3-Hydroxypropanoate <=> 3-Oxopropanoate. Reaction R01608. No gene is listed for this step.
Step 5: 3-Oxopropanoate => Acetyl-CoA. 3-Oxopropanoate + CoA + NAD+ <=> Acetyl-CoA + CO2 + NADH + H+ (R00705, EC 1.2.1.18, 1.2.1.27). Catalysed by malonate-semialdehyde dehydrogenase (acetylating) / methylmalonate-semialdehyde dehydrogenase: 128691094. Alternatively: 3-Oxopropanoate + CoA + NADP+ <=> Acetyl-CoA + CO2 + NADPH + H+ (R00706, EC 1.2.1.18). Catalysed by malonate-semialdehyde dehydrogenase (acetylating) / methylmalonate-semialdehyde dehydrogenase: 128691094.

## Further reactions
* Carnosine => beta-Alanine + L-Histidine. Carnosine + H2O <=> beta-Alanine + L-Histidine (R01166, EC 3.4.13.18). Catalysed by cytosolic nonspecific dipeptidase: Cndp2 (128690851).
* L-Aspartate => beta-Alanine. L-Aspartate <=> beta-Alanine + CO2 (R00489, EC 4.1.1.11, 4.1.1.15). Catalysed by glutamate decarboxylase: Gad1 (138854315); sulfinoalanine decarboxylase / aspartate 1-decarboxylase: 128691793, 128693899.
* Malonyl-CoA => Acetyl-CoA. Malonyl-CoA <=> Acetyl-CoA + CO2 (R00233, EC 4.1.1.9). Catalysed by malonyl-CoA decarboxylase: 128700143.
* 3-Aminopropanal => beta-Alanine. 3-Aminopropanal + NAD+ + H2O <=> beta-Alanine + NADH + H+ (R00904, EC 1.2.1.3, 1.2.1.5). Catalysed by aldehyde dehydrogenase (NAD+): 128694845, 128698763, 128705651; aldehyde dehydrogenase (NAD(P)+): Aldh-III (128692947); aldehyde dehydrogenase family 9 member A1: 128701165; aldehyde dehydrogenase family 7 member A1: Aldh7A1 (128689413).
* 4-Aminobutyraldehyde => 4-Aminobutanoate. 4-Aminobutyraldehyde + NAD+ + H2O <=> 4-Aminobutanoate + NADH + H+ (R02549, EC 1.2.1.3). Catalysed by aldehyde dehydrogenase (NAD+): 128694845, 128698763, 128705651; aldehyde dehydrogenase family 9 member A1: 128701165; aldehyde dehydrogenase family 7 member A1: Aldh7A1.

## Modules complete in this genome
* Pyrimidine degradation, uracil => beta-alanine, thymine => 3-aminoisobutanoate (M00046)
